L-ascorbate biosynthesis via UDP-alpha-D-glucuronate pathway in Pomacea canaliculata

Class: Cofactor biosynthesis. Proteins placed by automatic annotation (unreviewed entries).

Sub-pathway: L-ascorbate from UDP-alpha-D-glucuronate
Step 4 of 4: L-gulonolactone oxidase (EC 1.1.3.8). Genes: C0Q70_05163 (A0A2T7PKE3)
  L-gulono-1,4-lactone + O2 = L-ascorbate + H2O2 + H(+) [RHEA:32363]
